Clusters of the STRING functional association network
Organism: Helianthus annuus

Mixed, incl. Protein neddylation, and Cullin: A0A251RLU8, A0A251RMX6, A0A251RNP7, A0A251RUT2, RBX1A, A0A251RXX7, ECR1, FBX2, ASK11, A0A251SCM3, A0A251SH08, A0A251SHA0, A0A251SHJ2, A0A251SHK1, A0A251SHV9, A0A251SIK6, C3H17, DCNL2, A0A251SU68, A0A251SUL1, A0A251SVV4, A0A251SWC1, ATCUL1, DCNL4, A0A251T1F8, A0A251T1W4, A0A251T406, A0A251TK32, A0A251TLJ8, A0A251TQ01, A0A251TUV6, A0A251TXL5, A0A251U016, A0A251U034, A0A251U0P6, A0A251U8M4, AXR1, A0A251URA5, ATFBP7, A0A251UYQ6, A0A251V299, A0A251V377, A0A251V8P6, A0A251VA36, A0A251VAJ7, A0A251VDZ4, A0A251VFX3, A0A251VMX6
Mixed, incl. Protein neddylation, and Cullin: A0A251RLU8, A0A251RMX6, A0A251RNP7, A0A251RUT2, RBX1A, A0A251RXX7, ECR1, FBX2, ASK11, A0A251SH08, A0A251SHA0, A0A251SHJ2, A0A251SHK1, A0A251SHV9, C3H17, DCNL2, A0A251SU68, A0A251SUL1, A0A251SVV4, A0A251SWC1, ATCUL1, DCNL4, A0A251T1F8, A0A251T1W4, A0A251T406, A0A251TK32, A0A251TUV6, A0A251TXL5, A0A251U016, A0A251U034, A0A251U0P6, A0A251U8M4, AXR1, ATFBP7, A0A251UYQ6, A0A251V299, A0A251V377, A0A251V8P6, A0A251VA36, A0A251VAJ7, A0A251VDZ4, A0A251VFX3, A0A251VMX6
Mixed, incl. Protein neddylation, and Cullin: A0A251RLU8, A0A251RMX6, A0A251RNP7, RBX1A, A0A251RXX7, ECR1, FBX2, ASK11, A0A251SH08, A0A251SHA0, A0A251SHJ2, A0A251SHK1, A0A251SHV9, C3H17, DCNL2, A0A251SU68, A0A251SUL1, A0A251SVV4, ATCUL1, DCNL4, A0A251T1F8, A0A251T1W4, A0A251T406, A0A251TUV6, A0A251TXL5, A0A251U016, A0A251U034, A0A251U0P6, AXR1, ATFBP7, A0A251V299, A0A251V377, A0A251V8P6, A0A251VA36, A0A251VDZ4, A0A251VFX3, A0A251VMX6
Protein neddylation, and Cullin: A0A251RLU8, A0A251RMX6, A0A251RNP7, RBX1A, A0A251RXX7, ECR1, ASK11, A0A251SH08, A0A251SHJ2, A0A251SHK1, A0A251SHV9, DCNL2, A0A251SU68, A0A251SUL1, ATCUL1, DCNL4, A0A251T1F8, A0A251TUV6, A0A251TXL5, A0A251U016, A0A251U034, A0A251U0P6, AXR1, ATFBP7, A0A251V299, A0A251V377, A0A251V8P6, A0A251VA36, A0A251VDZ4, A0A251VFX3, A0A251VMX6
Protein neddylation, and Cullin: RBX1A, A0A251RXX7, ECR1, ASK11, A0A251SH08, A0A251SHJ2, A0A251SHK1, A0A251SHV9, DCNL2, A0A251SU68, A0A251SUL1, ATCUL1, DCNL4, A0A251T1F8, A0A251U016, A0A251U034, A0A251U0P6, AXR1, A0A251V299, A0A251V377, A0A251V8P6, A0A251VA36, A0A251VDZ4, A0A251VFX3
Protein neddylation, and Cullin, conserved site: RBX1A, A0A251RXX7, ECR1, A0A251SH08, A0A251SHK1, DCNL2, A0A251SU68, A0A251SUL1, ATCUL1, A0A251T1F8, A0A251U016, A0A251U034, A0A251U0P6, AXR1, A0A251V377, A0A251V8P6, A0A251VA36, A0A251VDZ4, A0A251VFX3
Protein neddylation, and Zinc finger, RING-H2-type: RBX1A, ECR1, A0A251SHK1, A0A251T1F8, A0A251U016, A0A251U034, A0A251U0P6, AXR1, A0A251V8P6, A0A251VA36, A0A251VDZ4, A0A251VFX3
NEDD8 transferase activity, and NEDD8 activating enzyme activity: ECR1, A0A251SHK1, A0A251U016, AXR1, A0A251VDZ4
Zinc finger, RING-H2-type, and Cullin, conserved site: RBX1A, A0A251T1F8, A0A251U0P6, A0A251V8P6, A0A251VA36, A0A251VFX3
SKP1 component, dimerisation, and F-box only protein FBXO9/FBXO48: A0A251RLU8, A0A251RMX6, A0A251RNP7, ATFBP7, A0A251VMX6
WD repeat-containing protein 86-like, and SKP1 component, dimerisation: A0A251SCM3, A0A251SIK6, A0A251TLJ8, A0A251TQ01, A0A251URA5
Cullin, and Found in Skp1 protein family: A0A251S831, A0A251SD24, A0A251TY80, A0A251UD17, A0A251V802, CCA21-2
Protein deneddylation, and DNA Damage Recognition in GG-NER: A0A251RKU0, CSN5A, FUS6, CSN1, A0A251S5M7, CAND1, A0A251S7X3, CUL4A, DDB1, A0A251SB97, COP13, A0A251SPF5, A0A251SPL2, A0A251SQW6, A0A251SU17, FUS5, A0A251T5P5, A0A251TJR2, DET1, A0A251TSN9, CSN3, A0A251UE38, A0A251UH62, CSN2, DRS1, CAND1-2, A0A251UZS3, CUL4, FUS12, COP9, A0A251V8D1, COP8, A0A251VFB6, CSN7, DDB2, A0A251VRC1, A0A251VS63
Protein deneddylation, and DNA Damage Recognition in GG-NER: A0A251RKU0, CSN5A, FUS6, CSN1, A0A251S5M7, A0A251S7X3, CUL4A, DDB1, COP13, A0A251SPL2, A0A251SQW6, A0A251SU17, FUS5, A0A251T5P5, A0A251TJR2, DET1, A0A251TSN9, CSN3, A0A251UE38, A0A251UH62, CSN2, CAND1-2, A0A251UZS3, CUL4, FUS12, COP9, A0A251V8D1, COP8, A0A251VFB6, CSN7, DDB2, A0A251VS63
Protein deneddylation, and Cullin, conserved site: A0A251RKU0, CSN5A, FUS6, CSN1, CUL4A, DDB1, COP13, A0A251SQW6, A0A251SU17, FUS5, A0A251TJR2, DET1, A0A251TSN9, CSN3, A0A251UH62, CSN2, A0A251UZS3, CUL4, FUS12, COP9, A0A251V8D1, COP8, A0A251VFB6, CSN7, DDB2, A0A251VS63
Protein deneddylation: CSN5A, FUS6, CSN1, COP13, A0A251SU17, A0A251TJR2, CSN3, A0A251UH62, CSN2, FUS12, COP9, A0A251V8D1, COP8, A0A251VFB6, CSN7
Positive regulation of G2/M transition of mitotic cell cycle, and Cop9 signalosome subunit 5 C-terminal domain: CSN5A, CSN1, COP13, COP9, COP8
Protein deneddylation: FUS6, A0A251TJR2, CSN3, FUS12, A0A251V8D1
Cullin, conserved site, and Mono-functional DNA-alkylating methyl methanesulfonate N-term: A0A251RKU0, CUL4A, DDB1, DET1, A0A251UZS3, CUL4
Mixed, incl. TATA-binding protein interacting (TIP20), and Regulation of DNA damage checkpoint: A0A251S7X3, A0A251SPL2, A0A251T5P5, A0A251UE38, CAND1-2
Mixed, incl. TATA-binding protein interacting (TIP20), and Regulation of DNA damage checkpoint: CAND1, A0A251SB97, A0A251SPF5, DRS1, A0A251VRC1
Mixed, incl. ICP0-binding domain of Ubiquitin-specific protease 7, and Ubiquitinyl hydrolase: A0A251S344, A0A251S7B8, UBP27, A0A251SMH4, UBP24, UBP14, A0A251T1U0, A0A251T3Z8, A0A251TG66, UBP12, A0A251UD33, A0A251UED6, A0A251UH37, A0A251UJS1, A0A251UKK4, A0A251UMH2, A0A251UQ74, A0A251UR24, A0A251UR77, A0A251V5X4, UBP5, A0A251VL90, A0A251VPY9, A0A251VR76, A0A251VSM4
Mixed, incl. Ubiquitin specific protease, conserved site, and Peptidase family C78: A0A251S344, A0A251S7B8, UBP27, A0A251SMH4, UBP24, UBP14, A0A251UD33, A0A251UH37, A0A251UJS1, A0A251UKK4, A0A251UMH2, A0A251UQ74, A0A251UR24, A0A251UR77, A0A251V5X4, UBP5, A0A251VL90, A0A251VPY9, A0A251VR76, A0A251VSM4
Mixed, incl. Ubiquitinyl hydrolase, and Ubiquitin carboxyl-terminal hydrolase: A0A251S344, A0A251S7B8, UBP27, A0A251SMH4, UBP24, UBP14, A0A251UH37, A0A251UKK4, A0A251UMH2, A0A251UQ74, UBP5, A0A251VL90, A0A251VPY9, A0A251VR76, A0A251VSM4
Mixed, incl. Ubiquitinyl hydrolase, and Peptidase family C78: A0A251S344, A0A251SMH4, UBP24, UBP14, A0A251UQ74, UBP5, A0A251VL90, A0A251VPY9, A0A251VR76, A0A251VSM4
Mixed, incl. Peptidase family C78, and Ubiquitinyl hydrolase: A0A251SMH4, UBP5, A0A251VL90, A0A251VPY9, A0A251VSM4
Mixed, incl. RHOBTB3 ATPase cycle, and BRO1 domain: A0A251S7B8, UBP27, A0A251UH37, A0A251UKK4, A0A251UMH2
Mixed, incl. Aconitate hydratase activity, and STELLO-like: A0A1Y3BU92, A0A251SB92, A0A251THE6, A0A251TK15, A0A251TQ00, A0A251TX17, A0A251UYN3, A0A251V3F8, A0A251VB64, A0A251VIB3, A0A251VJP8, A0A251VM65, A0A251VS55
Aconitate hydratase activity, and STELLO-like: A0A251THE6, A0A251TK15, A0A251TX17, A0A251V3F8, A0A251VB64, A0A251VIB3, A0A251VJP8, A0A251VM65
Protein CHUP1-like, and Polyubiquitin modification-dependent protein binding: A0A1Y3BU92, A0A251SB92, A0A251TQ00, A0A251UYN3, A0A251VS55
BRCA1-A complex, and PRC1 complex: A0A251SMP5, BRCC36B, A0A251TP01, A0A251TTX5, A0A251TUN8, ATBRCA1
VCP-NPL4-UFD1 AAA ATPase complex, and UBX domain: PUX1, BPC4, A0A251RUL1, PUX4, A0A251S6W4, A0A251SAN0, A0A251SBK3, CDC48, A0A251SL31, A0A251SL58, SAY1, A0A251SWJ5, A0A251SXM6, A0A251T4C3, A0A251TA89, A0A251TDI1, CDC48-2, A0A251TF57, A0A251TGH2, UFD1, A0A251TNX4, A0A251TPK2, A0A251TR21, A0A251TSM5, A0A251TXB6, A0A251U2L8, A0A251U3W2, PUX2, A0A251U643, A0A251U8D7, A0A251UAV7, A0A251UNN3, A0A251UT17, A0A251UX78, A0A251V2N6, PUX5, A0A251VCH1, A0A251VD51, A0A251VGK4, A0A251VIV7, A0A251VP47, A0A251VSY9
VCP-NPL4-UFD1 AAA ATPase complex, and UBX domain: BPC4, A0A251RUL1, PUX4, A0A251SBK3, CDC48, A0A251SL31, A0A251SL58, SAY1, A0A251SWJ5, A0A251T4C3, A0A251TA89, A0A251TDI1, CDC48-2, A0A251TF57, UFD1, A0A251TNX4, A0A251TPK2, A0A251TR21, A0A251TSM5, A0A251TXB6, A0A251U2L8, A0A251U3W2, PUX2, A0A251U643, A0A251U8D7, A0A251UAV7, A0A251UNN3, A0A251UT17, A0A251UX78, A0A251V2N6, PUX5, A0A251VCH1, A0A251VD51, A0A251VGK4, A0A251VIV7, A0A251VP47, A0A251VSY9
VCP-NPL4-UFD1 AAA ATPase complex, and UBX domain: BPC4, A0A251RUL1, PUX4, A0A251SBK3, CDC48, A0A251SL31, A0A251SL58, SAY1, A0A251TA89, A0A251TDI1, CDC48-2, UFD1, A0A251TNX4, A0A251TPK2, A0A251TSM5, A0A251TXB6, A0A251U2L8, A0A251U3W2, PUX2, A0A251U643, A0A251U8D7, A0A251UAV7, A0A251UNN3, A0A251UT17, A0A251UX78, A0A251V2N6, PUX5, A0A251VCH1, A0A251VGK4, A0A251VIV7, A0A251VP47, A0A251VSY9
VCP-NPL4-UFD1 AAA ATPase complex, and UBX domain: PUX4, A0A251SBK3, CDC48, A0A251SL31, A0A251SL58, A0A251TA89, A0A251TDI1, CDC48-2, UFD1, A0A251TNX4, A0A251TXB6, A0A251U2L8, A0A251U3W2, PUX2, A0A251U643, A0A251UAV7, A0A251UNN3, A0A251UT17, A0A251V2N6, PUX5, A0A251VCH1, A0A251VIV7, A0A251VP47, A0A251VSY9
VCP-NPL4-UFD1 AAA ATPase complex, and Ubiquitin conjugation factor E4: A0A251SBK3, A0A251SL31, A0A251SL58, A0A251TA89, UFD1, A0A251TXB6, A0A251U2L8, A0A251U3W2, A0A251U643, A0A251UAV7, A0A251UNN3, A0A251UT17, A0A251V2N6, A0A251VCH1, A0A251VP47, A0A251VSY9
Mixed, incl. Ufd1-like, Nn domain, and Ubiquitin conjugation factor E4: A0A251SBK3, A0A251SL31, A0A251SL58, A0A251TA89, UFD1, A0A251TXB6, A0A251U3W2, A0A251UAV7, A0A251UT17, A0A251VCH1, A0A251VSY9
Ufd1-like, Nn domain, and OTU-like cysteine protease: A0A251SL58, A0A251TA89, UFD1, A0A251U3W2, A0A251UAV7, A0A251VCH1
SEP domain, and PUB domain: PUX4, A0A251TNX4, PUX2, PUX5, A0A251VIV7
Mixed, incl. Sel1-like repeat, and Derlin: A0A251RNQ5, A0A251RPR2, A0A251RSU3, A0A251S0B7, A0A251S694, A0A251SFS9, A0A251SKD3, A0A251SKP8, DERL2, RIN3, A0A251SUZ6, A0A251TGU9, A0A251TJX9, A0A251TSN6, A0A251TT63, DER1, A0A251U479, A0A251UAB4, A0A251UDK5, RIN2, A0A251ULQ5, A0A251V3P0, A0A251V403, A0A251V4P0, A0A251V5H4, A0A251VCY7, HRD1, FAF2B, A0A251VP28, A0A251VRH4
